Organism: Fusarium langsethiae. Proteins placed by automatic annotation (unreviewed entries).

Sub-pathway: (R)-mevalonate from acetyl-CoA
Step 3 of 3: hydroxymethylglutaryl-CoA reductase (NADPH) (EC 1.1.1.34). Genes: FLAG1_11546 (A0A0N0V4P9), FLAG1_07476 (A0A0N0V649)
  (R)-mevalonate + 2 NADP(+) + CoA = (3S)-3-hydroxy-3-methylglutaryl-CoA + 2 NADPH + 2 H(+) [RHEA:15989]

Pathway: (R)-mevalonate biosynthesis (metabolic intermediate biosynthesis) in Fusarium langsethiae.
